# Starch and sucrose metabolism - Streptococcus ferus
KEGG pathway sfer00500
Organism: Streptococcus ferus (Prokaryotes > Bacteria > Bacilli > Streptococcus)
Genes are placed on KEGG's reference pathway by orthology. The organism may not use every step.
Class: Metabolism > Carbohydrate metabolism

Glycogen biosynthesis, glucose-1P => glycogen/starch (module M00854, complete in this genome)
Step 1: D-Glucose 1-phosphate => UDP-glucose. UTP + D-Glucose 1-phosphate <=> Diphosphate + UDP-glucose (R00289, EC 2.7.7.9). Catalysed by UTP--glucose-1-phosphate uridylyltransferase: galU (NCTC12278_01737).
Step 2: UDP-glucose => Amylose. Reaction R00292. No gene is listed for this step.
Step 3: From the substrate of step 1: D-Glucose 1-phosphate => ADP-glucose. ATP + D-Glucose 1-phosphate <=> Diphosphate + ADP-glucose (R00948, EC 2.7.7.27). Catalysed by glucose-1-phosphate adenylyltransferase: glgC_1 (NCTC12278_00646), glgC_2 (NCTC12278_00647).
Step 4: ADP-glucose => Amylose. ADP-glucose + Amylose <=> ADP + Amylose (R02421, EC 2.4.1.21). Catalysed by starch synthase: glgA (NCTC12278_00648).
Step 5: Amylose <=> Starch (R02110, EC 2.4.1.18). Catalysed by 1,4-alpha-glucan branching enzyme: glgB (NCTC12278_00645).

Glycogen degradation, glycogen => glucose-6P (module M00855, complete in this genome)
Step 1: Starch => D-Glucose 1-phosphate. Starch + Orthophosphate <=> Amylose + D-Glucose 1-phosphate (R02111, EC 2.4.1.1). Catalysed by glycogen phosphorylase: glgP (NCTC12278_00631), malP (NCTC12278_00649); 4-alpha-glucanotransferase: malQ (NCTC12278_00630); pullulanase: amyX (NCTC12278_00644).
Step 2: D-Glucose 1-phosphate <=> D-Glucose 6-phosphate (R08639, EC 5.4.2.2). Catalysed by phosphoglucomutase: pgcA (NCTC12278_00954).

Further reactions
  D-Glucose => D-Glucose 6-phosphate. ATP + D-Glucose <=> ADP + D-Glucose 6-phosphate (R00299, EC 2.7.1.2). Catalysed by glucokinase: glcK (NCTC12278_00502).
  beta-D-Glucose 1-phosphate <=> D-Glucose 6-phosphate (R11310, EC 5.4.2.6). Catalysed by beta-phosphoglucomutase: pgmB (NCTC12278_01810).
  D-Glucose 6-phosphate <=> D-Fructose 6-phosphate (R00771, EC 5.3.1.9). Catalysed by glucose-6-phosphate isomerase: pgi (NCTC12278_01749).
  alpha,alpha'-Trehalose 6-phosphate => D-Glucose + D-Glucose 6-phosphate. H2O + alpha,alpha'-Trehalose 6-phosphate <=> D-Glucose + D-Glucose 6-phosphate (R00837, EC 3.2.1.93). Catalysed by trehalose-6-phosphate hydrolase: treA (NCTC12278_01802).
  alpha,alpha-Trehalose => alpha,alpha'-Trehalose 6-phosphate. alpha,alpha-Trehalose + Protein N(pi)-phospho-L-histidine <=> alpha,alpha'-Trehalose 6-phosphate + Protein histidine (R02780, EC 2.7.1.201). Catalysed by trehalose PTS system EIIBC or EIIBCA component: treB (NCTC12278_01803).
  Cellobiose => 6-Phospho-beta-D-glucosyl-(1,4)-D-glucose. Protein N(pi)-phospho-L-histidine + Cellobiose <=> Protein histidine + 6-Phospho-beta-D-glucosyl-(1,4)-D-glucose (R11172, EC 2.7.1.205). Catalysed by cellobiose PTS system EIIA component: ptcA (NCTC12278_01391); cellobiose PTS system EIIB component: celB_1 (NCTC12278_01393), celB_2 (NCTC12278_01402); cellobiose PTS system EIIC component: celD (NCTC12278_01389), gmuC (NCTC12278_01829).
  6-Phospho-beta-D-glucosyl-(1,4)-D-glucose => D-Glucose 6-phosphate + D-Glucose. 6-Phospho-beta-D-glucosyl-(1,4)-D-glucose + H2O <=> D-Glucose + D-Glucose 6-phosphate (R00839, EC 3.2.1.86). Catalysed by 6-phospho-beta-glucosidase: bglA (NCTC12278_00785), bglH_1 (NCTC12278_00988), bglH_2 (NCTC12278_01012), bglA3 (NCTC12278_01015), bglA4 (NCTC12278_01403), gmuD (NCTC12278_01830).
  Starch <=> Dextrin + Maltose (R02112, EC 3.2.1.1, 3.2.1.133). Catalysed by alpha-amylase: NCTC12278_01379; cyclomaltodextrinase / maltogenic alpha-amylase / neopullulanase: bbmA (NCTC12278_00628).
  Maltose => D-Glucose + beta-D-Glucose 1-phosphate. Maltose + Orthophosphate <=> D-Glucose + beta-D-Glucose 1-phosphate (R01555, EC 2.4.1.8). Catalysed by maltose phosphorylase: kojP (NCTC12278_01811).
  Maltose => Maltose 6'-phosphate. Protein N(pi)-phospho-L-histidine + Maltose <=> Protein histidine + Maltose 6'-phosphate (R04111, EC 2.7.1.208). Catalysed by maltose PTS system EIICB or EIICBA component: ptsG (NCTC12278_01814).
  Maltose 6'-phosphate => Maltose. Maltose 6'-phosphate + H2O <=> Maltose + Orthophosphate (R10486, EC 3.1.3.90). Catalysed by maltose 6'-phosphate phosphatase: rgfB (NCTC12278_01813).
  Maltose => D-Glucose + Amylose. Amylose + n D-Glucose <=> n Maltose (R05196, EC 2.4.1.25). Catalysed by 4-alpha-glucanotransferase: malQ.
  Cyclomaltodextrin => Maltodextrin. Cyclomaltodextrin + H2O <=> Maltodextrin (R03122, EC 3.2.1.54). Catalysed by cyclomaltodextrinase / maltogenic alpha-amylase / neopullulanase: bbmA.
  Maltodextrin => Maltose. Maltodextrin + H2O <=> Maltose (R11262, EC 3.2.1.1, 3.2.1.133). Catalysed by alpha-amylase: NCTC12278_01379; cyclomaltodextrinase / maltogenic alpha-amylase / neopullulanase: bbmA.
  Sucrose => D-Glucose + D-Fructose. Sucrose + H2O <=> D-Fructose + D-Glucose (R00801, EC 3.2.1.26). Catalysed by beta-fructofuranosidase: scrB (NCTC12278_01625).
  D-Fructose => D-Fructose 6-phosphate. ATP + D-Fructose <=> ADP + D-Fructose 6-phosphate (R00760, EC 2.7.1.4). Catalysed by fructokinase: gmuE (NCTC12278_01623).
  Sucrose => Sucrose 6-phosphate. Sucrose + Protein N(pi)-phospho-L-histidine <=> Sucrose 6-phosphate + Protein histidine (R00811, EC 2.7.1.211). Catalysed by sucrose PTS system EIIBCA or EIIBC component: scrA (NCTC12278_01624).
  Sucrose 6-phosphate => D-Fructose + D-Glucose 6-phosphate. Sucrose 6-phosphate + H2O <=> D-Fructose + D-Glucose 6-phosphate (R03921, EC 3.2.1.26). Catalysed by beta-fructofuranosidase: scrB.
  Sucrose => D-Fructose + Dextran. Sucrose + Dextran <=> D-Fructose + Dextran (R02120, EC 2.4.1.5). Catalysed by dextransucrase: gtfB (NCTC12278_00933), gtfC_1 (NCTC12278_01070).
  Sucrose => (2,1-beta-D-Fructosyl)n + D-Glucose. Sucrose + (2,1-beta-D-Fructosyl)n <=> D-Glucose + (2,1-beta-D-Fructosyl)n (R04194, EC 2.4.1.9). Catalysed by inulosucrase: sacB (NCTC12278_01789).

Modules complete in this genome
  Glycogen degradation, glycogen => glucose-6P (M00855)
  Glycogen biosynthesis, glucose-1P => glycogen/starch (M00854)
